Nitrotoluene degradation - Halopseudomonas aestusnigri
KEGG pathway haes00633
Organism: Halopseudomonas aestusnigri (Prokaryotes > Bacteria > other Gammaproteobacteria > Halopseudomonas)
Genes are placed on KEGG's reference pathway by orthology. The organism may not use every step.
Class: Metabolism > Xenobiotics biodegradation and metabolism

Reactions:
  Trinitrotoluene => 4-Hydroxylamino-2,6-dinitrotoluene. Trinitrotoluene + 2 NADPH + 2 H+ <=> 4-Hydroxylamino-2,6-dinitrotoluene + 2 NADP+ + H2O (R08014, EC 1.-.-.-). Catalysed by N-ethylmaleimide reductase: LO767_02200.
  Trinitrotoluene => 4-Hydroxylamino-2,6-dinitrotoluene. Trinitrotoluene + 2 NADH + 2 H+ <=> 4-Hydroxylamino-2,6-dinitrotoluene + 2 NAD+ + H2O (R08017, EC 1.-.-.-). Catalysed by N-ethylmaleimide reductase: LO767_02200.
  Trinitrotoluene => 2-Hydroxylamino-4,6-dinitrotoluene. Trinitrotoluene + 2 NADH + 2 H+ <=> 2-Hydroxylamino-4,6-dinitrotoluene + 2 NAD+ + H2O (R08042, EC 1.-.-.-). Catalysed by N-ethylmaleimide reductase: LO767_02200.
